# Citrate cycle (TCA cycle) - Rosa chinensis (China rose)
KEGG pathway rcn00020
Organism: Rosa chinensis (China rose) (Eukaryotes > Plants > Eudicots > Rose family)
The steps and any description are KEGG's general ones. This genome's genes are matched to them by orthology.
Class: Metabolism > Carbohydrate metabolism

The citrate cycle (TCA cycle, Krebs cycle) is an important aerobic pathway for the final steps of the oxidation of carbohydrates and fatty acids. The cycle starts with acetyl-CoA, the activated form of acetate, derived from glycolysis and pyruvate oxidation for carbohydrates and from beta oxidation of fatty acids. The two-carbon acetyl group in acetyl-CoA is transferred to the four-carbon compound of oxaloacetate to form the six-carbon compound of citrate. In a series of reactions two carbons in citrate are oxidized to CO2 and the reaction pathway supplies NADH for use in the oxidative phosphorylation and other metabolic processes. The pathway also supplies important precursor metabolites including 2-oxoglutarate. At the end of the cycle the remaining four-carbon part is transformed back to oxaloacetate. According to the genome sequence data, many organisms seem to lack genes for the full cycle, but contain genes for specific segments.

Citrate cycle, first carbon oxidation, oxaloacetate => 2-oxoglutarate (module M00010, complete in this genome):
Step 1: Oxaloacetate + Acetyl-CoA <=> Citrate. Citrate + CoA <=> Acetyl-CoA + H2O + Oxaloacetate (R00351, EC 2.3.3.1). Catalysed by citrate synthase: 112173298, 112190044.
Step 2: Citrate <=> Isocitrate. Citrate <=> cis-Aconitate + H2O (R01325, EC 4.2.1.3). Catalysed by aconitate hydratase: 112186046, 112186109. Then: Isocitrate <=> cis-Aconitate + H2O (R01900, EC 4.2.1.3). Catalysed by aconitate hydratase: 112186046, 112186109. Alternatively: Citrate <=> Isocitrate (R01324, EC 4.2.1.3). Catalysed by aconitate hydratase: 112186046, 112186109.
Step 3: Isocitrate => 2-Oxoglutarate. Isocitrate + NADP+ <=> Oxalosuccinate + NADPH + H+ (R01899, EC 1.1.1.42). Catalysed by isocitrate dehydrogenase: 112167198, 112189778, 112190501, 112192647, 121052897. Then: Oxalosuccinate <=> 2-Oxoglutarate + CO2 (R00268, EC 1.1.1.42). Catalysed by isocitrate dehydrogenase: 112167198, 112189778, 112190501, 112192647, 121052897. Alternatively: Isocitrate + NADP+ <=> 2-Oxoglutarate + CO2 + NADPH + H+ (R00267, EC 1.1.1.42). Catalysed by isocitrate dehydrogenase: 112167198, 112189778, 112190501, 112192647, 121052897. Alternatively: Isocitrate + NAD+ <=> 2-Oxoglutarate + CO2 + NADH + H+ (R00709, EC 1.1.1.41). Catalysed by isocitrate dehydrogenase (NAD+): 112172665, 112188192, 112191818.

Pyruvate oxidation, pyruvate => acetyl-CoA (module M00307, complete in this genome):
Step 1: Pyruvate + Thiamin diphosphate => 2-(alpha-Hydroxyethyl)thiamine diphosphate. Pyruvate + Thiamin diphosphate <=> 2-(alpha-Hydroxyethyl)thiamine diphosphate + CO2 (R00014, EC 1.2.4.1). Catalysed by pyruvate dehydrogenase E1 component subunit alpha: 112182161, 112197594; pyruvate dehydrogenase E1 component subunit beta: 112166142, 112199883.
Step 2: 2-(alpha-Hydroxyethyl)thiamine diphosphate + Enzyme N6-(lipoyl)lysine <=> [Dihydrolipoyllysine-residue acetyltransferase] S-acetyldihydrolipoyllysine + Thiamin diphosphate (R03270, EC 1.2.4.1). Catalysed by pyruvate dehydrogenase E1 component subunit alpha: 112182161, 112197594; pyruvate dehydrogenase E1 component subunit beta: 112166142, 112199883.
Step 3: [Dihydrolipoyllysine-residue acetyltransferase] S-acetyldihydrolipoyllysine <=> Acetyl-CoA + Enzyme N6-(dihydrolipoyl)lysine. Acetyl-CoA + Enzyme N6-(dihydrolipoyl)lysine <=> CoA + [Dihydrolipoyllysine-residue acetyltransferase] S-acetyldihydrolipoyllysine (R02569, EC 2.3.1.12). Catalysed by pyruvate dehydrogenase E2 component (dihydrolipoyllysine-residue acetyltransferase): 112174081, 112182239, 112186112, 112197645.
  Alternative to steps 1-3: Pyruvate => Acetyl-CoA. Pyruvate + CoA + NAD+ <=> Acetyl-CoA + CO2 + NADH + H+ (R00209, EC 1.2.1.104). Catalysed by pyruvate dehydrogenase E1 component subunit alpha: 112182161, 112197594; pyruvate dehydrogenase E1 component subunit beta: 112166142, 112199883; dihydrolipoyl dehydrogenase: 112197861, 112200427; pyruvate dehydrogenase E2 component (dihydrolipoyllysine-residue acetyltransferase): 112174081, 112182239, 112186112, 112197645.
Step 4: Enzyme N6-(dihydrolipoyl)lysine <=> Enzyme N6-(lipoyl)lysine. Enzyme N6-(dihydrolipoyl)lysine + NAD+ <=> Enzyme N6-(lipoyl)lysine + NADH + H+ (R07618, EC 1.8.1.4). Catalysed by dihydrolipoyl dehydrogenase: 112197861, 112200427.

Citrate cycle (TCA cycle, Krebs cycle) (module M00009, partly present):
Step 1: Acetyl-CoA + Oxaloacetate <=> Citrate. Reaction R00351 (112173298, 112190044), as in step 1 of module M00010.
Step 2: Citrate <=> Isocitrate. Reaction R01325 (112186046, 112186109), as in step 2 of module M00010. Then: Reaction R01900 (112186046, 112186109), as in step 2 of module M00010. Alternatively: Reaction R01324 (112186046, 112186109), as in step 2 of module M00010.
Step 3: Isocitrate => 2-Oxoglutarate. Reaction R01899 (112167198, 112189778, 112190501, 112192647, 121052897), as in step 3 of module M00010. Then: Reaction R00268 (112167198, 112189778, 112190501, 112192647, 121052897), as in step 3 of module M00010. Alternatively: Reaction R00267 (112167198, 112189778, 112190501, 112192647, 121052897), as in step 3 of module M00010. Alternatively: Reaction R00709 (112172665, 112188192, 112191818), as in step 3 of module M00010.
Step 4: 2-Oxoglutarate + Enzyme N6-(lipoyl)lysine => [Dihydrolipoyllysine-residue succinyltransferase] S-succinyldihydrolipoyllysine. 2-Oxoglutarate + Thiamin diphosphate <=> 3-Carboxy-1-hydroxypropyl-ThPP + CO2 (R00621, EC 1.2.4.2). Catalysed by 2-oxoglutarate dehydrogenase E1 component: 112182627, 112182630. Then: 3-Carboxy-1-hydroxypropyl-ThPP + Enzyme N6-(lipoyl)lysine <=> [Dihydrolipoyllysine-residue succinyltransferase] S-succinyldihydrolipoyllysine + Thiamin diphosphate (R03316, EC 1.2.4.2). Catalysed by 2-oxoglutarate dehydrogenase E1 component: 112182627, 112182630. Alternatively: 2-Oxoglutarate + Enzyme N6-(lipoyl)lysine <=> [Dihydrolipoyllysine-residue succinyltransferase] S-succinyldihydrolipoyllysine + CO2 (R01700, EC 1.2.4.2). Catalysed by 2-oxoglutarate dehydrogenase E1 component: 112182627, 112182630.
Step 5: [Dihydrolipoyllysine-residue succinyltransferase] S-succinyldihydrolipoyllysine <=> Succinyl-CoA + Enzyme N6-(dihydrolipoyl)lysine. Succinyl-CoA + Enzyme N6-(dihydrolipoyl)lysine <=> CoA + [Dihydrolipoyllysine-residue succinyltransferase] S-succinyldihydrolipoyllysine (R02570, EC 2.3.1.61). Catalysed by 2-oxoglutarate dehydrogenase E2 component (dihydrolipoamide succinyltransferase): 112166144, 112185831.
Step 6: Enzyme N6-(dihydrolipoyl)lysine <=> Enzyme N6-(lipoyl)lysine. Reaction R07618 (112197861, 112200427), as in step 4 of module M00307.
Step 7: Succinyl-CoA <=> Succinate. GTP + Succinate + CoA <=> GDP + Orthophosphate + Succinyl-CoA (R00432, EC 6.2.1.4). Catalysed by succinyl-CoA synthetase alpha subunit: 112179947; succinyl-CoA synthetase beta subunit: 112169100. Alternatively: ITP + Succinate + CoA <=> IDP + Orthophosphate + Succinyl-CoA (R00727, EC 6.2.1.4). Catalysed by succinyl-CoA synthetase alpha subunit: 112179947; succinyl-CoA synthetase beta subunit: 112169100.
Step 8: Succinate <=> Fumarate. Quinone + Succinate <=> Hydroquinone + Fumarate (R02164, EC 1.3.5.1). Catalysed by succinate dehydrogenase (ubiquinone) flavoprotein subunit: 112187731; succinate dehydrogenase (ubiquinone) iron-sulfur subunit: 112184021, 112186853.
Step 9: Fumarate <=> (S)-Malate. (S)-Malate <=> Fumarate + H2O (R01082, EC 4.2.1.2). Catalysed by fumarate hydratase, class II: 112173241, 112173242.
Step 10: (S)-Malate <=> Oxaloacetate. (S)-Malate + NAD+ <=> Oxaloacetate + NADH + H+ (R00342, EC 1.1.1.37). Catalysed by malate dehydrogenase: 112198066, 112201569; malate dehydrogenase: 112170475, 112177143, 112188803, 112202187.

Further reactions:
  Acetyl-CoA + Oxaloacetate <=> Citrate. ATP + Citrate + CoA <=> ADP + Orthophosphate + Acetyl-CoA + Oxaloacetate (R00352, EC 2.3.3.8). Catalysed by ATP citrate (pro-S)-lyase: 112179486, 112197739, 112198052, 112200382.
  Oxaloacetate => Phosphoenolpyruvate. ATP + Oxaloacetate <=> ADP + Phosphoenolpyruvate + CO2 (R00341, EC 4.1.1.49). Catalysed by phosphoenolpyruvate carboxykinase (ATP): 112164493, 112175314, 112188193.

Compounds on the reference map, across all species:
Pyruvate; Acetyl-CoA; 2-Oxoglutarate; Oxaloacetate; Succinate; Thiamin diphosphate; Phosphoenolpyruvate; Succinyl-CoA; Fumarate; (S)-Malate; Citrate; Isocitrate; cis-Aconitate; 2-(alpha-Hydroxyethyl)thiamine diphosphate; Oxalosuccinate; 3-Carboxy-1-hydroxypropyl-ThPP; Enzyme N6-(lipoyl)lysine; Enzyme N6-(dihydrolipoyl)lysine; [Dihydrolipoyllysine-residue succinyltransferase] S-succinyldihydrolipoyllysine; [Dihydrolipoyllysine-residue acetyltransferase] S-acetyldihydrolipoyllysine

Modules complete in this genome:
  Citrate cycle, first carbon oxidation, oxaloacetate => 2-oxoglutarate (M00010)
  Gluconeogenesis, oxaloacetate => fructose-6P (M00003)
  Pyruvate oxidation, pyruvate => acetyl-CoA (M00307)

Related pathways:
  Glycolysis / Gluconeogenesis; Ascorbate and aldarate metabolism; Fatty acid biosynthesis; Fatty acid elongation; Fatty acid degradation; Oxidative phosphorylation; Arginine biosynthesis; Alanine, aspartate and glutamate metabolism; Valine, leucine and isoleucine degradation; Tyrosine metabolism; D-Amino acid metabolism; Glyoxylate and dicarboxylate metabolism
